Pathway: Purine metabolism - Pyrococcus kukulkanii
KEGG pathway pyc00230
Organism: Pyrococcus kukulkanii (Prokaryotes > Archaea > Methanobacteriota > Pyrococcus)
The steps and any description are KEGG's general ones. This genome's genes are matched to them by orthology.
Class: Metabolism > Nucleotide metabolism

Adenine ribonucleotide biosynthesis, IMP => ADP,ATP (module M00049, complete in this genome)
1. IMP => N6-(1,2-Dicarboxyethyl)-AMP. GTP + IMP + L-Aspartate <=> GDP + Orthophosphate + N6-(1,2-Dicarboxyethyl)-AMP (R01135, EC 6.3.4.4). Catalysed by adenylosuccinate synthase: TQ32_02100.
2. N6-(1,2-Dicarboxyethyl)-AMP => AMP. N6-(1,2-Dicarboxyethyl)-AMP <=> Fumarate + AMP (R01083, EC 4.3.2.2). Catalysed by adenylosuccinate lyase: TQ32_04070.
3. AMP <=> ADP. ATP + AMP <=> 2 ADP (R00127, EC 2.7.4.3). Catalysed by adenylate kinase: TQ32_06135, TQ32_07980; adenylate kinase: TQ32_03940.
4. ADP <=> ATP. ATP + NDP <=> ADP + Nucleoside triphosphate (R00331, EC 2.7.4.6). Catalysed by nucleoside-diphosphate kinase: TQ32_04935.

De novo purine biosynthesis, PRPP + glutamine => IMP (module M00048, partly present)
1. 5-Phospho-alpha-D-ribose 1-diphosphate + L-Glutamine => 5-Phosphoribosylamine. 5-Phosphoribosylamine + Diphosphate + L-Glutamate <=> L-Glutamine + 5-Phospho-alpha-D-ribose 1-diphosphate + H2O (R01072, EC 2.4.2.14). Catalysed by amidophosphoribosyltransferase: TQ32_00605.
2. 5-Phosphoribosylamine => 5'-Phosphoribosylglycinamide. ATP + 5-Phosphoribosylamine + Glycine <=> ADP + Orthophosphate + 5'-Phosphoribosylglycinamide (R04144, EC 6.3.4.13). Catalysed by phosphoribosylamine---glycine ligase: TQ32_03690.
3. 5'-Phosphoribosylglycinamide => 5'-Phosphoribosyl-N-formylglycinamide. Formate + ATP + 5'-Phosphoribosylglycinamide <=> ADP + Orthophosphate + 5'-Phosphoribosyl-N-formylglycinamide (R06974, EC 6.3.1.21). Catalysed by phosphoribosylglycinamide formyltransferase 2: TQ32_03715.
4. 5'-Phosphoribosyl-N-formylglycinamide => 2-(Formamido)-N1-(5'-phosphoribosyl)acetamidine. ATP + 5'-Phosphoribosyl-N-formylglycinamide + L-Glutamine + H2O <=> ADP + Orthophosphate + 2-(Formamido)-N1-(5'-phosphoribosyl)acetamidine + L-Glutamate (R04463, EC 6.3.5.3). Catalysed by phosphoribosylformylglycinamidine synthase subunit PurS: TQ32_00840; phosphoribosylformylglycinamidine synthase subunit PurQ / glutaminase: TQ32_00845; phosphoribosylformylglycinamidine synthase subunit PurL: TQ32_00850.
5. 2-(Formamido)-N1-(5'-phosphoribosyl)acetamidine => Aminoimidazole ribotide. ATP + 2-(Formamido)-N1-(5'-phosphoribosyl)acetamidine <=> ADP + Orthophosphate + Aminoimidazole ribotide (R04208, EC 6.3.3.1). Catalysed by phosphoribosylformylglycinamidine cyclo-ligase: TQ32_02820.
6. Aminoimidazole ribotide => 5-Carboxyamino-1-(5-phospho-D-ribosyl)imidazole. ATP + Aminoimidazole ribotide + HCO3- <=> ADP + Orthophosphate + 5-Carboxyamino-1-(5-phospho-D-ribosyl)imidazole (R07404, EC 6.3.4.18). Catalysed by 5-(carboxyamino)imidazole ribonucleotide synthase: TQ32_03705.
7. 5-Carboxyamino-1-(5-phospho-D-ribosyl)imidazole <=> 1-(5-Phospho-D-ribosyl)-5-amino-4-imidazolecarboxylate (R07405, EC 5.4.99.18). Catalysed by 5-(carboxyamino)imidazole ribonucleotide mutase: TQ32_03710.
8. 1-(5-Phospho-D-ribosyl)-5-amino-4-imidazolecarboxylate <=> 1-(5'-Phosphoribosyl)-5-amino-4-(N-succinocarboxamide)-imidazole. ATP + 1-(5-Phospho-D-ribosyl)-5-amino-4-imidazolecarboxylate + L-Aspartate <=> ADP + Orthophosphate + 1-(5'-Phosphoribosyl)-5-amino-4-(N-succinocarboxamide)-imidazole (R04591, EC 6.3.2.6). Catalysed by phosphoribosylaminoimidazole-succinocarboxamide synthase: TQ32_00600.
9. 1-(5'-Phosphoribosyl)-5-amino-4-(N-succinocarboxamide)-imidazole <=> 1-(5'-Phosphoribosyl)-5-amino-4-imidazolecarboxamide. 1-(5'-Phosphoribosyl)-5-amino-4-(N-succinocarboxamide)-imidazole <=> Fumarate + 1-(5'-Phosphoribosyl)-5-amino-4-imidazolecarboxamide (R04559, EC 4.3.2.2). Catalysed by adenylosuccinate lyase: TQ32_04070.
10. 1-(5'-Phosphoribosyl)-5-amino-4-imidazolecarboxamide => 1-(5'-Phosphoribosyl)-5-formamido-4-imidazolecarboxamide. Formate + ATP + 1-(5'-Phosphoribosyl)-5-amino-4-imidazolecarboxamide <=> ADP + Orthophosphate + 1-(5'-Phosphoribosyl)-5-formamido-4-imidazolecarboxamide (R06975, EC 6.3.4.23). Catalysed by 5-formaminoimidazole-4-carboxamide-1-(beta)-D-ribofuranosyl 5'-monophosphate synthetase: TQ32_03685, TQ32_10365.
11. 1-(5'-Phosphoribosyl)-5-formamido-4-imidazolecarboxamide <=> IMP. Reaction R01127. No gene is listed for this step.

Guanine ribonucleotide biosynthesis, IMP => GDP,GTP (module M00050, partly present)
1. IMP => Xanthosine 5'-phosphate. IMP + NAD+ + H2O <=> Xanthosine 5'-phosphate + NADH + H+ (R01130, EC 1.1.1.205). Catalysed by IMP dehydrogenase: TQ32_00875.
2. Xanthosine 5'-phosphate => GMP. ATP + Xanthosine 5'-phosphate + Ammonia <=> AMP + Diphosphate + GMP (R01230, EC 6.3.5.2). Catalysed by GMP synthase (glutamine-hydrolysing): TQ32_10335, TQ32_10350. Alternatively: ATP + Xanthosine 5'-phosphate + L-Glutamine + H2O <=> AMP + Diphosphate + GMP + L-Glutamate (R01231, EC 6.3.5.2). Catalysed by GMP synthase (glutamine-hydrolysing): TQ32_10335, TQ32_10350.
3. GMP <=> GDP. Reaction R00332. No gene is listed for this step.
4. GDP <=> GTP. ATP + GDP <=> ADP + GTP (R00330, EC 2.7.4.6). Catalysed by nucleoside-diphosphate kinase: TQ32_04935.

Deoxyribonucleotide biosynthesis, ADP/GDP/CDP/UDP => dATP/dGTP/dCTP/dUTP (module M00053, partly present)
1. ADP => dADP. dADP + Thioredoxin disulfide + H2O <=> Thioredoxin + ADP (R02017, EC 1.17.4.1). Catalysed by ribonucleoside-diphosphate reductase alpha chain: TQ32_01360.
2. dADP <=> dATP. ATP + dADP <=> ADP + dATP (R01137, EC 2.7.4.6). Catalysed by nucleoside-diphosphate kinase: TQ32_04935.
3. New starting compound: GDP => dGDP. dGDP + Thioredoxin disulfide + H2O <=> GDP + Thioredoxin (R02019, EC 1.17.4.1). Catalysed by ribonucleoside-diphosphate reductase alpha chain: TQ32_01360.
4. dGDP <=> dGTP. ATP + dGDP <=> ADP + dGTP (R01857, EC 2.7.4.6). Catalysed by nucleoside-diphosphate kinase: TQ32_04935.
5. New starting compound: CDP => dCDP. dCDP + Thioredoxin disulfide + H2O <=> Thioredoxin + CDP (R02024, EC 1.17.4.1). Catalysed by ribonucleoside-diphosphate reductase alpha chain: TQ32_01360.
6. dCDP => dCTP. ATP + dCDP <=> ADP + dCTP (R02326, EC 2.7.4.6). Catalysed by nucleoside-diphosphate kinase: TQ32_04935.
7. New starting compound: UDP => dUDP. dUDP + Thioredoxin disulfide + H2O <=> Thioredoxin + UDP (R02018, EC 1.17.4.1). Catalysed by ribonucleoside-diphosphate reductase alpha chain: TQ32_01360.
8. dUDP => dUTP. ATP + dUDP <=> ADP + dUTP (R02331, EC 2.7.4.6). Catalysed by nucleoside-diphosphate kinase: TQ32_04935.

Further reactions
Guanosine <=> Guanine. Guanosine + Orthophosphate <=> Guanine + alpha-D-Ribose 1-phosphate (R02147, EC 2.4.2.15). Catalysed by guanosine phosphorylase: TQ32_02700.
D-Ribose 5-phosphate => 5-Phospho-alpha-D-ribose 1-diphosphate. ATP + D-Ribose 5-phosphate <=> AMP + 5-Phospho-alpha-D-ribose 1-diphosphate (R01049, EC 2.7.6.1). Catalysed by ribose-phosphate pyrophosphokinase: TQ32_01170.
dAMP <=> dADP. ATP + dAMP <=> ADP + dADP (R01547, EC 2.7.4.3). Catalysed by adenylate kinase: TQ32_06135, TQ32_07980; adenylate kinase: TQ32_03940.
AMP => Adenine. AMP + Orthophosphate <=> Adenine + D-Ribose 1,5-bisphosphate (R10836, EC 2.4.2.57). Catalysed by AMP phosphorylase: TQ32_08875.
Carbamoyl phosphate => HCO3- + Ammonia. ATP + Ammonia + HCO3- <=> ADP + Carbamoyl phosphate + H2O (R00150, EC 2.7.2.2). Catalysed by carbamate kinase: TQ32_04120.
ADP => P1,P4-Bis(5'-adenosyl)tetraphosphate. ADP + ATP <=> Orthophosphate + P1,P4-Bis(5'-adenosyl)tetraphosphate (R00126, EC 2.7.7.53). Catalysed by ATP adenylyltransferase: TQ32_06730, TQ32_05550.
ATP => ADP. ATP + H2O <=> ADP + Orthophosphate (R00086, EC 3.6.1.15). Catalysed by nucleoside-triphosphatase: TQ32_03435.
ATP => 3',5'-Cyclic AMP. ATP <=> 3',5'-Cyclic AMP + Diphosphate (R00089, EC 4.6.1.1). Catalysed by adenylate cyclase, class 2: TQ32_02400, TQ32_07650.
ATP => dATP. ATP + Formate <=> dATP + CO2 + H2O (R11634, EC 1.1.98.6). Catalysed by ribonucleoside-triphosphate reductase (formate): TQ32_06965.
dGTP => dGMP. dGTP + H2O <=> dGMP + Diphosphate (R01855, EC 3.6.1.-). Catalysed by XTP/dITP diphosphohydrolase: TQ32_01135.
N6-Succino-2-amino-2'-deoxyadenylate => dZMP. N6-Succino-2-amino-2'-deoxyadenylate <=> dZMP + Fumarate (R12851, EC 4.3.2.2). Catalysed by adenylosuccinate lyase: TQ32_04070.
dZDP => dZTP. dZDP + ATP <=> dZTP + ADP (R12853, EC 2.7.4.6). Catalysed by nucleoside-diphosphate kinase: TQ32_04935.
GTP => 3',5'-Cyclic GMP. GTP <=> 3',5'-Cyclic GMP + Diphosphate (R00434, EC 4.6.1.1). Catalysed by adenylate cyclase, class 2: TQ32_02400, TQ32_07650.
GTP => dGTP. GTP + Formate <=> dGTP + CO2 + H2O (R11633, EC 1.1.98.6). Catalysed by ribonucleoside-triphosphate reductase (formate): TQ32_06965.
IDP <=> ITP. ATP + IDP <=> ADP + ITP (R00722, EC 2.7.4.6). Catalysed by nucleoside-diphosphate kinase: TQ32_04935.
ITP => IMP. ITP + H2O <=> IMP + Diphosphate (R00720, EC 3.6.1.66). Catalysed by XTP/dITP diphosphohydrolase: TQ32_01135.
alpha-D-Ribose 1-phosphate <=> D-Ribose 5-phosphate (R01057, EC 5.4.2.2). Catalysed by phosphomannomutase / phosphoglucomutase: TQ32_02350.
XTP => Xanthosine 5'-phosphate. XTP + H2O <=> Xanthosine 5'-phosphate + Diphosphate (R02720, EC 3.6.1.66). Catalysed by XTP/dITP diphosphohydrolase: TQ32_01135.
dIDP <=> dITP. ATP + dIDP <=> ADP + dITP (R03530, EC 2.7.4.6). Catalysed by nucleoside-diphosphate kinase: TQ32_04935.
dITP => 2'-Deoxyinosine 5'-phosphate. dITP + H2O <=> 2'-Deoxyinosine 5'-phosphate + Diphosphate (R03531, EC 3.6.1.66). Catalysed by XTP/dITP diphosphohydrolase: TQ32_01135.
Adenylyl sulfate => P1,P4-Bis(5'-adenosyl)tetraphosphate. Adenylyl sulfate + ATP <=> Sulfate + P1,P4-Bis(5'-adenosyl)tetraphosphate (R01618, EC 2.7.7.53). Catalysed by ATP adenylyltransferase: TQ32_06730, TQ32_05550.

Compounds on the reference map, across all species
ATP; ADP; CO2; Ammonia; AMP; GDP; Glycine; DNA; GTP; RNA; Glyoxylate; 3'-Phosphoadenylyl sulfate; Adenosine 3',5'-bisphosphate; Sulfate; L-Glutamine; ITP; Urea; IDP; D-Ribose 5-phosphate; 5-Phospho-alpha-D-ribose 1-diphosphate; IMP; dATP; GMP; Adenine; Carbamoyl phosphate; dADP; Oxalate; Adenosine; Adenylyl sulfate; Guanine; Hypoxanthine; dGTP; HCO3-; Inosine; ADP-ribose; Deoxyguanosine; dAMP; dGDP; dGMP; Urate; Xanthine; Guanosine; Allantoate; Deoxyadenosine; 3',5'-Cyclic AMP; (S)-Ureidoglycolate; alpha-D-Ribose 1-phosphate; Xanthosine 5'-phosphate; XTP; Oxalureate; 3',5'-Cyclic GMP; Guanosine 3',5'-bis(diphosphate); P1,P4-Bis(5'-adenosyl)tetraphosphate; P1,P4-Bis(5'-guanosyl) tetraphosphate; dIDP; dITP; 3'-AMP; Oxamate; Xanthosine; (S)-Ureidoglycine; (R)(-)-Allantoin; (S)-Allantoin; 2',3'-Cyclic AMP; N-Formiminoglycine; 5-Phosphoribosylamine; Aminoimidazole ribotide; Adenosine tetraphosphate; Inosine 5'-tetraphosphate; N6-(1,2-Dicarboxyethyl)-AMP; 5'-Phosphoribosylglycinamide; 5-Amino-4-imidazolecarboxyamide; 5'-Phosphoribosyl-N-formylglycinamide; P1,P4-Bis(5'-xanthosyl) tetraphosphate; Guanosine 3'-diphosphate 5'-triphosphate; 2-(Formamido)-N1-(5'-phosphoribosyl)acetamidine; 1-(5'-Phosphoribosyl)-5-amino-4-imidazolecarboxamide; 1-(5'-Phosphoribosyl)-5-formamido-4-imidazolecarboxamide; 1-(5-Phospho-D-ribosyl)-5-amino-4-imidazolecarboxylate; 1-(5'-Phosphoribosyl)-5-amino-4-(N-succinocarboxamide)-imidazole; 5-Aminoimidazole; Deoxyinosine; Urate-3-ribonucleoside; 5-Ureido-4-imidazole carboxylate; 5-Amino-4-imidazole carboxylate; Acetyl adenylate; Guanosine 3'-phosphate; 2',3'-Cyclic GMP; Imidazolone; 2'-Deoxyinosine 5'-phosphate; P1,P3-Bis(5'-adenosyl) triphosphate; 5'-Benzoylphosphoadenosine; 5'-Butyrylphosphoinosine; 5-Hydroxyisourate; 5-Hydroxy-2-oxo-4-ureido-2,5-dihydro-1H-imidazole-5-carboxylate; 5-Carboxyamino-1-(5-phospho-D-ribosyl)imidazole; N6-Succino-2-amino-2'-deoxyadenylate; dZMP; dZDP; dZTP; 8-Hydroxyadenine; 2,8-Dihydroxyadenine

Modules complete in this genome
Adenine ribonucleotide biosynthesis, IMP => ADP,ATP (M00049)
PRPP biosynthesis, ribose-5P => PRPP (M00005)
Pentose bisphosphate pathway (nucleoside degradation), archaea, nucleoside/NMP => 3-PGA/glycerone phosphate (M00968)

Related pathways
Pentose phosphate pathway; Arginine biosynthesis; Alanine, aspartate and glutamate metabolism; Glycine, serine and threonine metabolism; Glyoxylate and dicarboxylate metabolism; Thiamine metabolism; Riboflavin metabolism; Folate biosynthesis
